EMBL GEMs Marinomonas posidonica IVIA Po 181: PHAs Metabolism
Organism: Marinomonas posidonica IVIA Po 181
10 reactions and 1 gene.
The model file names no subsystems; reactions are grouped by the subsystem or pathway that their identifiers have in BiGG, VMH, KEGG or MetaCyc, so a group may be only a fragment of its pathway.

- (R)-3-Hydroxydecanoyl-[acyl-carrier protein] + Coenzyme A <-> Acyl carrier protein + (R)-Hydroxydecanoyl-CoA in the cytosol. 3 Hydroxyacyl ACPCoA Transacylase, no gene assigned.
- (R)-3-Hydroxydodecanoyl-[acyl-carrier protein] + Coenzyme A <-> Acyl carrier protein + (R)-3-Hydroxydodecanoyl-CoA in the cytosol. 3 Hydroxyacyl ACPCoA Transacylase, no gene assigned.
- (R)-3-Hydroxytetradecanoyl-[acyl-carrier protein] + Coenzyme A <-> Acyl carrier protein + (R)-3-hydroxytetradecanoyl-coa in the cytosol. 3 Hydroxyacyl ACPCoA Transacylase, no gene assigned.
- (R)-3-Hydroxyhexanoyl-[acyl-carrier protein] + Coenzyme A <-> Acyl carrier protein + (R)-Hydroxyhexanoyl-CoA in the cytosol. 3 Hydroxyacyl ACPCoA Transacylase, no gene assigned.
- (R)-3-Hydroxyoctanoyl-[acyl-carrier protein] + Coenzyme A <-> Acyl carrier protein + (R)-Hydroxyoctanoyl-CoA in the cytosol. 3 Hydroxyacyl ACPCoA Transacylase, no gene assigned.
- 3-Oxooctanoyl-CoA + H+ + Nicotinamide adenine dinucleotide phosphate - reduced <-> Nicotinamide adenine dinucleotide phosphate + (R)-Hydroxyoctanoyl-CoA in the cytosol. 3R  3 Hydroxyacyl CoANADP oxidoreductase (EC 1.1.1.36), encoded by WP_013796368.1.
- 3-Oxohexanoyl-CoA + H+ + Nicotinamide adenine dinucleotide phosphate - reduced <-> Nicotinamide adenine dinucleotide phosphate + (R)-Hydroxyhexanoyl-CoA in the cytosol. 3R  3 Hydroxyacyl CoANADP oxidoreductase (EC 1.1.1.36), encoded by WP_013796368.1.
- 3-Oxotetradecanoyl-CoA + H+ + Nicotinamide adenine dinucleotide phosphate - reduced <-> Nicotinamide adenine dinucleotide phosphate + (R)-3-hydroxytetradecanoyl-coa in the cytosol. 3R  3 Hydroxyacyl CoANADP oxidoreductase (EC 1.1.1.36), encoded by WP_013796368.1.
- 3-Oxododecanoyl-CoA + H+ + Nicotinamide adenine dinucleotide phosphate - reduced <-> Nicotinamide adenine dinucleotide phosphate + (R)-3-Hydroxydodecanoyl-CoA in the cytosol. R  Hydroxyacyl CoANADP oxidoreductase, encoded by WP_013796368.1.
- 3-Oxodecanoyl-CoA + H+ + Nicotinamide adenine dinucleotide phosphate - reduced <-> Nicotinamide adenine dinucleotide phosphate + (R)-Hydroxydecanoyl-CoA in the cytosol. 3R  3 Hydroxyacyl CoANADP oxidoreductase (EC 1.1.1.36), encoded by WP_013796368.1.